# Nucleotide metabolism > deoxynucleotides > salvage pathway > thymidylate kinase

Organism: Allium sativum
Source: MapMan bin assignment (PLAZA 5.0)

Genes assigned to this bin (1):
- Asa4G05848

Identifier: 6.3.2.3
Parent bin: Nucleotide metabolism > deoxynucleotides > salvage pathway
